Organism: Cardamine hirsuta
Source: MapMan bin assignment (PLAZA 5.0)

Genes assigned to this bin (14):
CARHR204010, CARHR226720, CARHR135650, CARHR123370, CARHR198470, CARHR220320, CARHR063440, CARHR074880, CARHR219060, CARHR241630, CARHR231010, CARHR030600, CARHR129230, CARHR052770

MapMan bin: Solute transport > carrier-mediated transport > APC superfamily > potassium cation transporter (HAK/KUP/KT)
Identifier: 24.2.3.11
Parent bin: Solute transport > carrier-mediated transport > APC superfamily
